Glycolate biosynthesis in Alicycliphilus denitrificans K601

Class: Organic acid metabolism. Proteins placed by automatic annotation (unreviewed entries).

Sub-pathway: glycolate from 2-phosphoglycolate
Step 1 of 1: phosphoglycolate phosphatase (EC 3.1.3.18). Genes: gph (Alide2_4398, F4G8H8)
  2-phosphoglycolate + H2O = glycolate + phosphate [RHEA:14369]
